# Protein modification > phosphorylation > protein serine/threonine phosphatase superfamily > PPP Fe-Zn-dependent phosphatase families > PP2A-class  phosphatase complexes > regulatory component B1

Organism: Capsicum annuum
Source: MapMan bin assignment (PLAZA 5.0)

Genes assigned to this bin (11):
CAN.G488.24, CAN.G199.60, CAN.G1965.9, CAN.G713.26, CAN.G694.40, CAN.G473.57, CAN.G588.100, CAN.G70.2, CAN.G664.10, CAN.G900.10, CAN.G1057.24

Identifier: 18.4.25.1.2.3
Parent bin: Protein modification > phosphorylation > protein serine/threonine phosphatase superfamily > PPP Fe-Zn-dependent phosphatase families > PP2A-class  phosphatase complexes
